TWIK-releated acid-sensitive K+ channel (TASK)

Organism: Canis familiaris
Source: Reactome R-CFA-1299316; GO: potassium ion transmembrane transport (GO:0071805)

Inferred computationally, by protein orthology, from the curated human pathway; names of forms and residue numbers follow that pathway's proteins.

Evidence (PubMed): 18824070

Parent pathway: Tandem pore domain potassium channels

Steps:

(1) Activation of TASK
Reaction: K+ [cytosol] -> K+ [extracellular region]
Enzyme or catalyst: TASK [plasma membrane], potassium channel activity
Where:
  TASK = any of TASK 1 homomer, TASK1/3 heterodimer
  TASK 1 homomer = complex of 2 KCNK3
  TASK1/3 heterodimer = complex of KCNK9, KCNK3
Evidence (PubMed): 18824070

Participating genes (2): KCNK3, KCNK9